Organism: Oleidesulfovibrio alaskensis G20. Proteins placed by automatic annotation (unreviewed entries).

Member: epoxyqueuosine reductase (EC 1.17.99.6). Genes: queH (Dde_4002, F9XXJ1)
  epoxyqueuosine(34) in tRNA + AH2 = queuosine(34) in tRNA + A + H2O [RHEA:32159]

Pathway: tRNA-queuosine biosynthesis (trna modification) in Oleidesulfovibrio alaskensis G20.
